Organism: Homo sapiens

Components:
- NPHP3 (Nephrocystin-3, UniProt Q7Z494)
- SNX11 (Sorting nexin-11, UniProt Q9Y5W9)

hu.MAP: huMAP3_03977.1
Evidence: machine learning method evidence used in automatic assertion (ECO:0008004)

Complex: Predicted complex NPHP3-SNX11
Complex Portal accession: CPX-14513